A KEGG organism pathway
Organism: Callithrix jacchus (white-tufted-ear marmoset) (Eukaryotes > Animals > Mammals > Primates)
Derived from the reference map by orthology, which does not show that the pathway is active here.

[Interactions and regulation (reference wiring, genes placed by orthology)]
Prostaglandin E2 activates PTGER2/PTGER4.
PTGER2/PTGER4 activates GNAS/103787209 [GNAS].
GNAS/103787209 [GNAS] activates ADCY1 group (ADCY1, ADCY2, ADCY3, ADCY4, ADCY5, ADCY6, ADCY7, ADCY8, ADCY9).
ADCY1 group activates 3',5'-Cyclic AMP.
3',5'-Cyclic AMP activates PRKACG group (PRKACG, PRKACA, PRKACB, 100408115 [PKA], 100409206 [PKA], 118151333 [PKA]).
PRKACG group activates TRPV1 by phosphorylation.
PRKACG group indirectly activates TRPV4.
PRKACG group indirectly inhibits TRPM8.
Serotonin activates HTR2C/HTR2B/HTR2A.
HTR2C/HTR2B/HTR2A activates GNAQ.
GNAQ activates PLA2G4F group (PLA2G4F, PLA2G4D, PLA2G4E, PLA2G4A, PLA2G4B, PLA2G6) and PLCB2 group (PLCB2, PLCB3, PLCB1, PLCB4).
PLA2G4F group activates Arachidonate.
PLCB2 group activates D-myo-Inositol 1,4,5-trisphosphate and Diacylglycerol.
D-myo-Inositol 1,4,5-trisphosphate activates ITPR1/ITPR2/100390843 [ITPR3].
Diacylglycerol activates PRKCE.
PRKCE activates PPP1CB group (PPP1CB, PPP1CA, PPP1CC, 100391612 [PPP1C], 100410496 [PPP1C]) and TRPV1.
PRKCE activates TRPA1 by phosphorylation.
PPP1CB group inhibits TRPM8 by dephosphorylation.
KNG1 activates BDKRB1/BDKRB2.
BDKRB1/BDKRB2 activates GNAQ.
PLA2G4F group activates Arachidonate/(5Z,7E,9E,14Z,17Z)-Icosapentaenoate and Lysophospholipid.
Arachidonate/(5Z,7E,9E,14Z,17Z)-Icosapentaenoate inhibits TRPM8.
Lysophospholipid activates TRPM8.
5,6-EET/8,9-EET activates TRPV4.
F2RL1 activates GNAQ.
Diacylglycerol activates PRKCA group (PRKCA, PRKCB, PRKCG, PRKCD, PRKCE, PRKCH, PRKCQ).
PRKCA group activates TRPV4 by phosphorylation.
Histamine activates HRH1.
HRH1 activates GNAQ.
ATP activates P2RY2.
P2RY2 activates GNAQ.
Calcium cation activates PRKCE and TRPA1.
12(S)-HPETE activates TRPV1.
H+ activates TRPV1 and ASIC1 group (ASIC1, ASIC2, ASIC3, ASIC4, ASIC5).
Calcium cation activates TRPV1 and CALM2 group (CALM2, CALM1, CALML6, CALML4, CALM3, CALML3, CALML5, 118148021 [CALM]).
CALM2 group activates CAMK2A group (CAMK2A, CAMK2D, CAMK2G, CAMK2B, LOC100391424).
CAMK2A group activates TRPV1 by phosphorylation.
Capsaicin activates TRPV1.
12(S)-HPETE/15(S)-HPETE/5(S)-HETE activates TRPV1.
Phorbol activates TRPV4.
IL1B activates IL1R1/IL1RAP.
IL1R1/IL1RAP indirectly activates MAP2K3/MAP2K6.
MAP2K3/MAP2K6 activates MAPK11 group (MAPK11, MAPK12, MAPK14, MAPK13, MAPK9, MAPK10, MAPK8).
MAPK11 group indirectly activates TRPV1.
Resiniferatoxin activates TRPV1.
N-Arachidonyldopamine activates TRPV1.
Anandamide activates TRPV1.
Ethanol activates TRPV1.
IGF1 activates TRPV2.
(-)-Menthol activates TRPM8.
Icilin activates TRPM8.
1,8-Cineole activates TRPM8.
Cinnamaldehyde activates TRPA1.
Allyl isothiocyanate activates TRPA1.
Allicin activates TRPA1.
NGF activates NTRK1.
NTRK1 activates PLCG1/PLCG2 and PIK3CB group (PIK3CB, PIK3CD, PIK3CA, PIK3R1, PIK3R2, PIK3R3).
PIK3CB group activates PRKCD.
PRKCD activates SRC.
SRC activates TRPV1 by phosphorylation.
TRPV1 indirectly activates TRPV1.
PLCG1/PLCG2 activates Diacylglycerol and D-myo-Inositol 1,4,5-trisphosphate.
PRKCE activates TRPV1 by phosphorylation.
(+)-Camphor/(-)-Camphor activates TRPV3.
2-Aminoethyl diphenylborinate activates TRPV3.
Icilin activates TRPA1.

[Genes]
ADCY2 (100385658): adenylate cyclase type 2 [K08042; EC 4.6.1.1]
ITPR1 (100385763): inositol 1,4,5-trisphosphate receptor type 1 [K04958]
SRC (100386165): proto-oncogene tyrosine-protein kinase Src isoform X1 [K05704; EC 2.7.10.2]
CALM2 (100386819): calmodulin-2 isoform X2 [K02183]
PLCB2 (100386921): 1-phosphatidylinositol 4,5-bisphosphate phosphodiesterase beta-2 isoform X1 [K05858; EC 3.1.4.11]
HTR2C (100387477): 5-hydroxytryptamine receptor 2C isoform X1 [K04157]
MAPK9 (100387686): mitogen-activated protein kinase 9 isoform X1 [K04440; EC 2.7.11.24]
PRKCE (100388620): protein kinase C epsilon type isoform X1 [K18050; EC 2.7.11.13]
MAPK10 (100390109): mitogen-activated protein kinase 10 isoform X7 [K04440; EC 2.7.11.24]
CALM1 (100390180): calmodulin-1 [K02183]
PLCG2 (100390347): 1-phosphatidylinositol 4,5-bisphosphate phosphodiesterase gamma-2 [K05859; EC 3.1.4.11]
100390843: inositol 1,4,5-trisphosphate receptor type 3 isoform X1 [K04960]
CAMK2A (100390938): calcium/calmodulin-dependent protein kinase type II subunit alpha isoform X1 [K04515; EC 2.7.11.17]
LOC100391424 (100391424): calcium\/calmodulin-dependent protein kinase type II subunit delta-like [K04515; EC 2.7.11.17]
100391612: serine/threonine-protein phosphatase PP1-gamma catalytic subunit-like [K06269; EC 3.1.3.16]
PIK3CB (100391655): phosphatidylinositol 4,5-bisphosphate 3-kinase catalytic subunit beta isoform isoform X2 [K00922; EC 2.7.1.153]
PLA2G4F (100391709): LOW QUALITY PROTEIN: cytosolic phospholipase A2 zeta [K16342; EC 3.1.1.4]
PRKCA (100391814): protein kinase C alpha type [K02677; EC 2.7.11.13]
NGF (100391837): beta-nerve growth factor isoform X2 [K02582]
100391987: cytochrome P450 2C31 isoform X1 [K07413; EC 1.14.14.1]
PRKACG (100392123): LOW QUALITY PROTEIN: cAMP-dependent protein kinase catalytic subunit gamma [K04345; EC 2.7.11.11]
CALML6 (100392199): calmodulin-like protein 6 isoform X1 [K02183]
IL1RAP (100392625): interleukin-1 receptor accessory protein isoform X1 [K04723]
PIK3R1 (100392639): phosphatidylinositol 3-kinase regulatory subunit alpha isoform X2 [K02649]
MAPK8 (100392721): mitogen-activated protein kinase 8 isoform X1 [K04440; EC 2.7.11.24]
IL1R1 (100393945): interleukin-1 receptor type 1 isoform X1 [K04386]
PTGER2 (100394168): prostaglandin E2 receptor EP2 subtype [K04259]
ADCY1 (100394265): adenylate cyclase type 1 [K08041; EC 4.6.1.1]
PPP1CB (100394435): serine/threonine-protein phosphatase PP1-beta catalytic subunit isoform X1 [K06269; EC 3.1.3.16]
HTR2B (100394497): 5-hydroxytryptamine receptor 2B [K04157]
ASIC5 (100394932): acid-sensing ion channel 5 [K04832]
IGF1 (100394985): insulin-like growth factor I isoform X2 [K05459]
PRKCD (100395399): protein kinase C delta type [K06068; EC 2.7.11.13]
PPP1CA (100396453): serine/threonine-protein phosphatase PP1-alpha catalytic subunit [K06269; EC 3.1.3.16]
MAPK11 (100396611): mitogen-activated protein kinase 11 [K04441; EC 2.7.11.24]
CALML4 (100396690): calmodulin-like protein 4 isoform X2 [K02183]
MAPK12 (100396967): mitogen-activated protein kinase 12 [K04441; EC 2.7.11.24]
CYP2J2 (100397287): cytochrome P450 2J2 isoform X1 [K07418; EC 1.14.14.1, 1.14.14.73, 1.14.14.74, 1.14.14.75]
MAP2K6 (100397389): dual specificity mitogen-activated protein kinase kinase 6 isoform X3 [K04433; EC 2.7.12.2]
PLCG1 (100397497): 1-phosphatidylinositol 4,5-bisphosphate phosphodiesterase gamma-1 [K01116; EC 3.1.4.11]
CAMK2D (100397956): calcium/calmodulin-dependent protein kinase type II subunit delta isoform X9 [K04515; EC 2.7.11.17]
MAP2K3 (100398593): dual specificity mitogen-activated protein kinase kinase 3 isoform X2 [K04432; EC 2.7.12.2]
PIK3CD (100398849): phosphatidylinositol 4,5-bisphosphate 3-kinase catalytic subunit delta isoform isoform X1 [K00922; EC 2.7.1.153]
ASIC1 (100399222): acid-sensing ion channel 1 isoform X2 [K04829]
BDKRB2 (100399591): B2 bradykinin receptor [K03916]
F2RL1 (100399992): proteinase-activated receptor 2 [K04234]
ALOX12 (100400641): polyunsaturated fatty acid lipoxygenase ALOX12 [K00458; EC 1.13.11.31]
PRKACA (100400737): LOW QUALITY PROTEIN: cAMP-dependent protein kinase catalytic subunit alpha [K04345; EC 2.7.11.11]
PLA2G4D (100400789): cytosolic phospholipase A2 delta [K16342; EC 3.1.1.4]
PLCB3 (100400803): 1-phosphatidylinositol 4,5-bisphosphate phosphodiesterase beta-3 isoform X1 [K05858; EC 3.1.4.11]
PLA2G4E (100401154): cytosolic phospholipase A2 epsilon [K16342; EC 3.1.1.4]
HTR2A (100401180): 5-hydroxytryptamine receptor 2A [K04157]
PPP1CC (100402258): serine/threonine-protein phosphatase PP1-gamma catalytic subunit [K06269; EC 3.1.3.16]
PLA2G4A (100402439): cytosolic phospholipase A2 isoform X1 [K16342; EC 3.1.1.4]
ASIC4 (100402717): acid-sensing ion channel 4 isoform X2 [K04831]
GNAQ (100403006): guanine nucleotide-binding protein G(q) subunit alpha isoform X2 [K04634]
PIK3CA (100403494): phosphatidylinositol 4,5-bisphosphate 3-kinase catalytic subunit alpha isoform [K00922; EC 2.7.1.153]
PRKCG (100404028): protein kinase C gamma type isoform X1 [K19663; EC 2.7.11.13]
MAPK14 (100404377): mitogen-activated protein kinase 14 isoform X2 [K04441; EC 2.7.11.24]
TRPV4 (100404435): transient receptor potential cation channel subfamily V member 4 isoform X1 [K04973]
ADCY8 (100404484): adenylate cyclase type 8 isoform X1 [K08048; EC 4.6.1.1]
ADCY7 (100404620): adenylate cyclase type 7 isoform X1 [K08047; EC 4.6.1.1]
MAPK13 (100405093): mitogen-activated protein kinase 13 isoform X1 [K04441; EC 2.7.11.24]
P2RY2 (100405167): P2Y purinoceptor 2 [K04269]
ADCY9 (100405403): adenylate cyclase type 9 isoform X2 [K08049; EC 4.6.1.1]
KNG1 (100405422): kininogen-1 [K03898]
CAMK2G (100405903): calcium/calmodulin-dependent protein kinase type II subunit gamma isoform X1 [K04515; EC 2.7.11.17]
CALM3 (100406081): calmodulin-3 [K02183]
ADCY6 (100406617): adenylate cyclase type 6 isoform X1 [K08046; EC 4.6.1.1]
PIK3R2 (100406689): phosphatidylinositol 3-kinase regulatory subunit beta [K02649]
TRPM8 (100406717): transient receptor potential cation channel subfamily M member 8 isoform X2 [K04983]
IL1B (100406769): interleukin-1 beta isoform X1 [K04519]
BDKRB1 (100407472): B1 bradykinin receptor [K03915]
PRKACB (100407692): cAMP-dependent protein kinase catalytic subunit beta isoform X1 [K04345; EC 2.7.11.11]
100408115: cAMP-dependent protein kinase catalytic subunit gamma-like [K04345; EC 2.7.11.11]
TRPV3 (100408266): transient receptor potential cation channel subfamily V member 3 isoform X3 [K04972]
CALML3 (100408289): calmodulin-like protein 3 [K02183]
GNAS (100408515): guanine nucleotide-binding protein G(s) subunit alpha isoforms XLas isoform X2 [K04632]
CYP4A11 (100409032): cytochrome P450 4A11 [K07425; EC 1.14.14.80]
100409206: cAMP-dependent protein kinase catalytic subunit gamma-like [K04345; EC 2.7.11.11]
PLCB1 (100409716): 1-phosphatidylinositol 4,5-bisphosphate phosphodiesterase beta-1 isoform X1 [K05858; EC 3.1.4.11]
PLCB4 (100410075): 1-phosphatidylinositol 4,5-bisphosphate phosphodiesterase beta-4 isoform X3 [K05858; EC 3.1.4.11]
PRKCB (100410136): protein kinase C beta type isoform X1 [K19662; EC 2.7.11.13]
CAMK2B (100410352): calcium/calmodulin-dependent protein kinase type II subunit beta isoform X4 [K04515; EC 2.7.11.17]
TRPV1 (100410443): transient receptor potential cation channel subfamily V member 1 isoform X1 [K05222]
100410496: serine/threonine-protein phosphatase PP1-gamma catalytic subunit-like [K06269; EC 3.1.3.16]
PTGER4 (100410649): prostaglandin E2 receptor EP4 subtype [K04261]
PRKCH (100410970): protein kinase C eta type [K18051; EC 2.7.11.13]
HRH1 (100411714): histamine H1 receptor [K04149]
ASIC3 (100411915): acid-sensing ion channel 3 isoform X2 [K04830]
ADCY5 (100412782): adenylate cyclase type 5 isoform X1 [K08045; EC 4.6.1.1]
TRPV2 (100413307): transient receptor potential cation channel subfamily V member 2 isoform X1 [K04971]
ASIC2 (100413424): acid-sensing ion channel 2 isoform X2 [K04828]
TRPA1 (100414472): transient receptor potential cation channel subfamily A member 1 [K04984]
PIK3R3 (100414659): phosphatidylinositol 3-kinase regulatory subunit gamma isoform X2 [K02649]
ADCY4 (100415141): adenylate cyclase type 4 isoform X1 [K08044; EC 4.6.1.1]
ADCY3 (100415165): adenylate cyclase type 3 isoform X1 [K08043; EC 4.6.1.1]
PRKCQ (100415241): protein kinase C theta type isoform X2 [K18052; EC 2.7.11.13]
PLA2G6 (100415535): 85/88 kDa calcium-independent phospholipase A2 isoform X1 [K16343; EC 3.1.1.4]
103787209: guanine nucleotide-binding protein G(s) subunit alpha [K04632]
NTRK1 (103789024): LOW QUALITY PROTEIN: high affinity nerve growth factor receptor [K03176; EC 2.7.10.1]
CALML5 (108592443): calmodulin-like protein 5 [K02183]
PLA2G4B (118142760): cytosolic phospholipase A2 beta isoform X6 [K16342; EC 3.1.1.4]
ITPR2 (118144170): inositol 1,4,5-trisphosphate receptor type 2 isoform X1 [K04959]
118148021: calmodulin-1-like [K02183]
118151333: cAMP-dependent protein kinase catalytic subunit alpha-like [K04345; EC 2.7.11.11]

[Compounds on the reference map, across all species]
ATP; Calcium cation; H+; Diacylglycerol; Arachidonate; Histamine; (-)-Menthol; Ethanol; 3',5'-Cyclic AMP; Prostaglandin E2; Serotonin; (+)-Camphor; (-)-Camphor; Cinnamaldehyde; D-myo-Inositol 1,4,5-trisphosphate; Sodium cation; Leukotriene B4; (15S)-15-Hydroxy-5,8,11-cis-13-trans-eicosatetraenoate; 5(S)-HETE; 12(S)-HPETE; 15(S)-HPETE; Lysophospholipid; Capsaicin; Allicin; Phorbol; Resiniferatoxin; 1,8-Cineole; Anandamide; (5Z,7E,9E,14Z,17Z)-Icosapentaenoate; N-Arachidonyldopamine; 5,6-EET; 8,9-EET; Allyl isothiocyanate; Icilin; 2-Aminoethyl diphenylborinate

This pathway is Inflammatory mediator regulation of TRP channels - Callithrix jacchus (white-tufted-ear marmoset).
KEGG pathway cjc04750
Class: Organismal Systems > Sensory system

The TRP channels that exhibit a unique response to temperature have been given the name thermo-TRPs. Among all thermo- TRP channels, TRPV1-4, TRPM8, and TRPA1 are expressed in subsets of nociceptive dorsal root ganglion (DRG) neuron cell bodies including their peripheral and central projections. These channels can be modulated indirectly by inflammatory mediators such as PGE2, bradykinin, ATP, NGF, and proinflammatory cytokines that are generated during tissue injury. While the noxious heat receptor TRPV1 is sensitized (that is, their excitability can be increased) by post-translational modifications upon activation of G-protein coupled receptors (GPCRs) or tyrosine kinase receptors, the receptors for inflammatory mediators, the same action appears to mainly desensitize TRPM8, the main somatic innocuous cold sensor. This aforementioned sensitization could allow the receptor to become active at body temperature, so it not only contributes toward thermal hypersensitivity but also is possibly a substrate for ongoing persistent pain.

[Related pathways]
Arachidonic acid metabolism; MAPK signaling pathway; Calcium signaling pathway
